Tricarboxylic acid cycle in Actinomadura craniellae

Class: Carbohydrate metabolism. Proteins placed by automatic annotation (unreviewed entries).

Sub-pathway: (S)-malate from fumarate
Step 1 of 1: fumarate hydratase (EC 4.2.1.2). Genes: aspA (DPM19_15565, A0A365H5K9)
  (S)-malate = fumarate + H2O [RHEA:12460]

Sub-pathway: isocitrate from oxaloacetate
Step 1 of 2: citrate synthase (unknown stereospecificity) (EC 2.3.3.16); citrate (Si)-synthase (EC 2.3.3.1). Genes: DPM19_29900 (A0A365GXM6), DPM19_25575 (A0A365H086)
  oxaloacetate + acetyl-CoA + H2O = citrate + CoA + H(+) [RHEA:16845]
Step 2 of 2: aconitate hydratase (EC 4.2.1.3). Genes: acnA (DPM19_28925, A0A365GXU9)
  citrate = D-threo-isocitrate [RHEA:10336]

Sub-pathway: succinyl-CoA from 2-oxoglutarate (dehydrogenase route)
Step 1 of 1: dihydrolipoyllysine-residue succinyltransferase (EC 2.3.1.61); oxoglutarate dehydrogenase (succinyl-transferring) (EC 1.2.4.2). Genes: kgd (DPM19_20500, A0A365H2W4)
  N(6)-[(R)-dihydrolipoyl]-L-lysyl-[protein] + succinyl-CoA = N(6)-[(R)-S(8)-succinyldihydrolipoyl]-L-lysyl-[protein] + CoA [RHEA:15213]
  N(6)-[(R)-lipoyl]-L-lysyl-[protein] + 2-oxoglutarate + H(+) = N(6)-[(R)-S(8)-succinyldihydrolipoyl]-L-lysyl-[protein] + CO2 [RHEA:12188]

Sub-pathway: succinate from succinyl-CoA (ligase route)
Step 1 of 1: succinate--CoA ligase (ADP-forming) (EC 6.2.1.5); succinate--CoA ligase (GDP-forming) (EC 6.2.1.4). Genes: sucC (DPM19_10095, A0A365H7L9), sucD (DPM19_10090, A0A365H7Y0)
  succinate + ATP + CoA = succinyl-CoA + ADP + phosphate [RHEA:17661]
  GTP + succinate + CoA = succinyl-CoA + GDP + phosphate [RHEA:22120]

Not placed at a step:
Other members. Genes: DPM19_06815 (A0A365H8V7)
